A KEGG organism pathway
Organism: Microbacterium elymi (Prokaryotes > Bacteria > Actinomycetota > Microbacterium)
The steps and any description are KEGG's general ones. This genome's genes are matched to them by orthology.
Only part of this genome's gene assignments is listed here.

[Genes]
  L2X98_32010: DNA polymerase III subunit delta' [K02341; EC 2.7.7.7]
  L2X98_19735: exonuclease domain-containing protein [K02342; EC 2.7.7.7]
  L2X98_34130: exonuclease domain-containing protein [K02342; EC 2.7.7.7]
  L2X98_34895: ribonuclease HI [K03469; EC 3.1.26.4]

Name of this pathway: DNA replication - Microbacterium elymi
KEGG pathway mely03030
Class: Genetic Information Processing > Replication and repair
